Pathway: Sulfoquinovose metabolism - Nicotiana sylvestris (wood tobacco)
KEGG pathway nsy00566
Organism: Nicotiana sylvestris (wood tobacco) (Eukaryotes > Plants > Eudicots > Nightshade family)
Projected from a reference pathway through KEGG orthologs, so not all of it need apply to this organism.

## Sulfoquinovosyldiacylglycerol (SQDG) biosynthesis, glucose-1P => SQDG (module M01048, complete in this genome)
(1) D-Glucose 1-phosphate => UDP-glucose. UTP + D-Glucose 1-phosphate <=> Diphosphate + UDP-glucose (R00289, EC 2.7.7.9). Catalysed by UTP---glucose-1-phosphate uridylyltransferase: 104245548.
(2) UDP-glucose => UDP-6-sulfoquinovose. UDP-glucose + Sulfite <=> UDP-6-sulfoquinovose + H2O (R05775, EC 3.13.1.1). Catalysed by UDP-sulfoquinovose synthase: 104248240.
(3) UDP-6-sulfoquinovose + 1,2-Diacyl-sn-glycerol => Sulfoquinovosyldiacylglycerol. UDP-6-sulfoquinovose + 1,2-Diacyl-sn-glycerol <=> Sulfoquinovosyldiacylglycerol + UDP (R06867). Catalysed by sulfoquinovosyltransferase: 104230128, 104235470.

## Further reactions
  (2R)-3-Sulfolactate <=> 3-Sulfopyruvate. (2R)-3-Sulfolactate + NAD+ <=> 3-Sulfopyruvate + NADH + H+ (R07136, EC 1.1.1.37). Catalysed by malate dehydrogenase: 104219296, 104220782, 104231246; malate dehydrogenase: 104212592, 104227965, 104228472, 104238088, 104249082.

## Modules complete in this genome
  Sulfoquinovosyldiacylglycerol (SQDG) biosynthesis, glucose-1P => SQDG (M01048)
